Proline degradation in Methylophaga nitratireducenticrescens JAM1

Genome GCF_000260985.4 (Gammaproteobacteria); 1 of 2 orthologous groups present.

- AdhE, Succinate-semialdehyde dehydrogenase (COG1012; EC 1.2.1.16): Q7A_RS01955 (WP_014705644.1, 483 aa), Q7A_RS05795 (WP_014706401.1, 453 aa), Q7A_RS09225 (WP_014707078.1, 506 aa)
  (1) succinate semialdehyde + NADP(+) + H2O = succinate + NADPH + 2 H(+). (2) succinate semialdehyde + NAD(+) + H2O = succinate + NADH + 2 H(+)
Not found in this genome: PutA (COG0506)
